Propanoate metabolism - Franconibacter pulveris
KEGG pathway fpul00640
Organism: Franconibacter pulveris (Prokaryotes > Bacteria > Enterobacteria > Franconibacter)
The steps and any description are KEGG's general ones. This genome's genes are matched to them by orthology.
Class: Metabolism > Carbohydrate metabolism

[Reactions]
* Propenoyl-CoA <=> 3-Hydroxypropionyl-CoA. 3-Hydroxypropionyl-CoA <=> Propenoyl-CoA + H2O (R03045, EC 4.2.1.17). Catalysed by 3-hydroxyacyl-CoA dehydrogenase / enoyl-CoA hydratase / 3-hydroxybutyryl-CoA epimerase: fadJ (ACBV55_16250); 3-hydroxyacyl-CoA dehydrogenase / enoyl-CoA hydratase / 3-hydroxybutyryl-CoA epimerase / enoyl-CoA isomerase: fadB (ACBV55_01035).
* (Z)-But-2-ene-1,2,3-tricarboxylate <=> (2S,3R)-3-Hydroxybutane-1,2,3-tricarboxylate. (2S,3R)-3-Hydroxybutane-1,2,3-tricarboxylate <=> (Z)-But-2-ene-1,2,3-tricarboxylate + H2O (R04425, EC 4.2.1.99). Catalysed by aconitate hydratase 2 / 2-methylisocitrate dehydratase: acnB (ACBV55_03585); aconitate hydratase A / 2-methylisocitrate dehydratase: acnA (ACBV55_09980).
* (2S,3R)-3-Hydroxybutane-1,2,3-tricarboxylate <=> Succinate. (2S,3R)-3-Hydroxybutane-1,2,3-tricarboxylate <=> Pyruvate + Succinate (R00409, EC 4.1.3.30). Catalysed by isocitrate/methylisocitrate lyase: aceA (ACBV55_01290).
* Propanoyl-CoA <=> Propionyladenylate. Propionyladenylate + CoA <=> AMP + Propanoyl-CoA (R00926, EC 6.2.1.1). Catalysed by acetyl-CoA synthetase: acs (ACBV55_01620).
* Propionyladenylate <=> Propanoate. ATP + Propanoate <=> Diphosphate + Propionyladenylate (R01354, EC 6.2.1.1). Catalysed by acetyl-CoA synthetase: acs.
* Propanoyl phosphate <=> Propanoyl-CoA. Propanoyl-CoA + Orthophosphate <=> Propanoyl phosphate + CoA (R00921, EC 2.3.1.8). Catalysed by phosphate acetyltransferase: pta (ACBV55_16060).
* 2-Oxobutanoate <=> Propanoyl-CoA. 2-Oxobutanoate + CoA <=> Propanoyl-CoA + Formate (R06987, EC 2.3.1.54). Catalysed by formate C-acetyltransferase: pflB (ACBV55_07200).
* Enzyme N6-(dihydrolipoyl)lysine => Enzyme N6-(lipoyl)lysine. Enzyme N6-(dihydrolipoyl)lysine + NAD+ <=> Enzyme N6-(lipoyl)lysine + NADH + H+ (R07618, EC 1.8.1.4). Catalysed by dihydrolipoyl dehydrogenase: lpdA (ACBV55_03560).
* Propanoate <=> Propanoyl-CoA. Acetyl-CoA + Propanoate <=> Acetate + Propanoyl-CoA (R00928, EC 2.8.3.1). Catalysed by propionate CoA-transferase: ACBV55_19400.
* Propanoate <=> Propanoyl phosphate. ATP + Propanoate <=> ADP + Propanoyl phosphate (R01353, EC 2.7.2.1). Catalysed by acetate kinase: ackA (ACBV55_16055).
* Propenoyl-CoA => Propanoyl-CoA. Propanoyl-CoA + NADP+ <=> Propenoyl-CoA + NADPH + H+ (R00919, EC 1.3.1.-). Catalysed by acrylyl-CoA reductase (NADPH): ACBV55_20510.
* beta-Alanine <=> 3-Oxopropanoate. beta-Alanine + 2-Oxoglutarate <=> 3-Oxopropanoate + L-Glutamate (R00908, EC 2.6.1.19). Catalysed by 4-aminobutyrate aminotransferase: ACBV55_21445; 4-aminobutyrate aminotransferase / (S)-3-amino-2-methylpropionate transaminase / 5-aminovalerate transaminase: gabT (ACBV55_14955).
* Acetyl-CoA => Malonyl-CoA. ATP + Acetyl-CoA + HCO3- <=> ADP + Orthophosphate + Malonyl-CoA (R00742, EC 6.4.1.2). Catalysed by acetyl-CoA carboxylase, biotin carboxylase subunit: accC (ACBV55_20535); acetyl-CoA carboxylase carboxyl transferase subunit alpha: accA (ACBV55_03870); acetyl-CoA carboxylase carboxyl transferase subunit beta: accD (ACBV55_16165); acetyl-CoA carboxylase biotin carboxyl carrier protein: accB (ACBV55_20530).
* Succinate <=> Succinyl-CoA. ATP + Succinate + CoA <=> ADP + Orthophosphate + Succinyl-CoA (R00405, EC 6.2.1.5). Catalysed by succinyl-CoA synthetase alpha subunit: sucD (ACBV55_06345); succinyl-CoA synthetase beta subunit: sucC (ACBV55_06340).
* 2-Hydroxybutanoic acid <=> 2-Oxobutanoate. 2-Hydroxybutanoic acid + NAD+ <=> 2-Oxobutanoate + NADH + H+ (R01000, EC 1.1.1.27). Catalysed by L-lactate dehydrogenase: ACBV55_11360.
* Glycerone phosphate => Methylglyoxal. Glycerone phosphate <=> Methylglyoxal + Orthophosphate (R01016, EC 4.2.3.3). Catalysed by methylglyoxal synthase: mgsA (ACBV55_07470).
* Methylglyoxal => Hydroxyacetone. Methylglyoxal + NADPH + H+ <=> Hydroxyacetone + NADP+ (R02528, EC 1.1.1.-). Catalysed by NADP-dependent alcohol dehydrogenase: yqhD (ACBV55_19705).
* Hydroxyacetone => Propane-1,2-diol. Propane-1,2-diol + NAD+ <=> Hydroxyacetone + NADH + H+ (R10717, EC 1.1.1.6). Catalysed by glycerol dehydrogenase: ACBV55_12395.
* (S)-Lactaldehyde <=> Methylglyoxal. (S)-Lactaldehyde + NAD+ <=> Methylglyoxal + NADH + H+ (R10715, EC 1.1.1.6). Catalysed by glycerol dehydrogenase: ACBV55_12395.
* (S)-Lactate <=> Lactoyl-CoA. Lactoyl-CoA + Propanoate <=> (S)-Lactate + Propanoyl-CoA (R01449, EC 2.8.3.1). Catalysed by propionate CoA-transferase: ACBV55_19400.
